Xenobiotics metabolism in Streptococcus intermedius ATCC 27335
Subsystem of AGORA2 Streptococcus intermedius ATCC 27335, a genome-scale metabolic model of Streptococcus intermedius ATCC 27335, version 2.01. It holds 22 reactions and 17 genes.

- Aldophosphamide + proton + Nicotinamide adenine dinucleotide - reduced ⇌ Alcophosphamide + Nicotinamide adenine dinucleotide in the cytosol. alcophosphamide:NAD+ oxidoreductase, encoded by HMPREF1654_RS08610 or HMPREF1654_RS02970 or DQN42_RS03675 or HMPREF1654_RS03235 or HMPREF1654_RS00130.
- Water + Nicotinamide adenine dinucleotide + o-Formylbenzoic acid ⇌ 2 proton + Nicotinamide adenine dinucleotide - reduced + Phthalate in the cytosol. 2-carboxybenzaldehyde dehydrogenase, encoded by DQN42_RS05530 or HMPREF1654_RS05590.
- cis-3-Chloro-2-propene-1-ol + Nicotinamide adenine dinucleotide ⇌ cis-3-Chloroallyl aldehyde + proton + Nicotinamide adenine dinucleotide - reduced in the cytosol. cis-3-Chloro-2-propene-1-ol:NAD+ oxidoreductase, encoded by HMPREF1654_RS03235 or HMPREF1654_RS00130 or HMPREF1654_RS08610 or HMPREF1654_RS02970 or DQN42_RS03675.
- Cyclopropylmelamine + Water + proton ⇌ N-Cyclopropylammeline + Ammonium in the cytosol. Cyromazine hydrolase, encoded by HMPREF1654_RS06435.
- N-Cyclopropylammeline + Water + proton ⇌ N-Cyclopropylammelide + Ammonium in the cytosol. N-Cyclopropylammeline Hydrolase, encoded by HMPREF1654_RS06435.
- N-Cyclopropylammelide + Water + proton ⇌ Cyanuric acid + Cyclopropylamine in the cytosol. N-Cyclopropylammelide Hydrolase, encoded by HMPREF1654_RS06435.
- Dichloromethane + Water ⇌ 2 Hydrochloric Acid + formaldehyde in the cytosol. Dichloromethane chloride-lyase (chloride-hydrolysing), encoded by DQN42_RS05860 or HMPREF1654_RS05190.
- formaldehyde + Mycothiol + Nicotinamide adenine dinucleotide ⇌ proton + Nicotinamide adenine dinucleotide - reduced + S-Formylmycothiol in the cytosol. formaldehyde:NAD+ oxidoreductase (mycothiol-formylating), encoded by HMPREF1654_RS05590 or DQN42_RS05530.
- 5-Deoxy-5-fluorocytidine + Water + proton ⇌ 5-Deoxy-5-fluorouridine + Ammonium in the cytosol. 5-deoxy-5-fluorocytidine aminohydrolase, encoded by HMPREF1654_RS04365.
- 5-Fluorouracil + proton + 5-Phospho-alpha-D-ribose 1-diphosphate ⇌ 5-Fluorouridine monophosphate + Diphosphate in the cytosol. 5-fluorouridine monophosphate:diphosphate phospho-alpha-D-ribosyl-transferase, encoded by HMPREF1654_RS02775 or purF.
- Chloral Hydrate + proton + Nicotinamide adenine dinucleotide - reduced → Trichloroethanol + Water + Nicotinamide adenine dinucleotide in the cytosol. Trichloroethanol:NAD+ Oxidoreductase (EC 1.1.1.1), encoded by HMPREF1654_RS08610 or DQN42_RS03675 or HMPREF1654_RS02970 or HMPREF1654_RS00130 or HMPREF1654_RS03235. KEGG R07105.
- 2-Hydroxy-4-hydroxymethyl-benzaldehyde + Water + Nicotinamide adenine dinucleotide ⇌ 4-Hydroxymethylsalicylate + 2 proton + Nicotinamide adenine dinucleotide - reduced in the cytosol. 4-Hydroxymethylsalicylaldehyde: NAD+ Oxidoreductase, encoded by HMPREF1654_RS05590 or DQN42_RS05530.
- 1-Hydroxy-2-naphthaldehyde + Water + Nicotinamide adenine dinucleotide ⇌ 1-Hydroxy-2-naphthoate + 2 proton + Nicotinamide adenine dinucleotide - reduced in the cytosol. 1-Hydroxy-2-naphthaldehyde: NAD+ Oxidoreductase, encoded by DQN42_RS05530 or HMPREF1654_RS05590.
- 4-Hydroxy-5-phenyltetrahydro-1,3-oxazin-2-one + Nicotinamide adenine dinucleotide ⇌ 5-Phenyl-1,3-oxazinane-2,4-dione + proton + Nicotinamide adenine dinucleotide - reduced in the cytosol. 4-hydroxy-5-phenyltetrahydro-1,3-oxazin-2-one:NAD+ oxidoreductase, encoded by HMPREF1654_RS00130 or HMPREF1654_RS03235 or HMPREF1654_RS08610 or DQN42_RS03675 or HMPREF1654_RS02970.
- ATP + Deoxy-5-methylcytidylate ⇌ 5-Methyldeoxycytidine diphosphate + ADP in the cytosol. ATP:5-methyldeoxycytidine-5-phosphate phosphotransferase, encoded by pyrH.
- Water + 2-Hydroxy-3-methylbenzaldehyde + Nicotinamide adenine dinucleotide ⇌ 3-Methylsalicylate + 2 proton + Nicotinamide adenine dinucleotide - reduced in the cytosol. 3-Methylsalicylaldehyde: NAD+ Oxidoreductase, encoded by DQN42_RS05530 or HMPREF1654_RS05590.
- 1-Naphthaldehyde + Water + Nicotinamide adenine dinucleotide ⇌ alpha-Naphthoic acid + 2 proton + Nicotinamide adenine dinucleotide - reduced in the cytosol. 1-Naphthaldehyde: NAD+ Oxidoreductase, encoded by HMPREF1654_RS05590 or DQN42_RS05530.
- 2-Naphthaldehyde + Water + Nicotinamide adenine dinucleotide ⇌ beta-Naphthoic acid + 2 proton + Nicotinamide adenine dinucleotide - reduced in the cytosol. 2-Naphthaldehyde: NAD+ Oxidoreductase, encoded by DQN42_RS05530 or HMPREF1654_RS05590.
- 2-Phenyl-1,3-propanediol monocarbamate + Nicotinamide adenine dinucleotide ⇌ 3-Carbamoyl-2-phenylpropionaldehyde + proton + Nicotinamide adenine dinucleotide - reduced in the cytosol. 2-phenyl-1,3-propanediol monocarbamate:NAD+ oxidoreductase, encoded by HMPREF1654_RS08610 or DQN42_RS03675 or HMPREF1654_RS02970 or HMPREF1654_RS03235 or HMPREF1654_RS00130.
- Nicotinamide adenine dinucleotide + trans-3-Chloro-2-propene-1-ol ⇌ proton + Nicotinamide adenine dinucleotide - reduced + trans-3-Chloroallyl aldehyde in the cytosol. trans-3-Chloro-2-propene-1-ol:NAD+ oxidoreductase, encoded by HMPREF1654_RS02970 or DQN42_RS03675 or HMPREF1654_RS08610 or HMPREF1654_RS00130 or HMPREF1654_RS03235.
- 6-Thioinosine 5-monophosphate + Water + Nicotinamide adenine dinucleotide ⇌ 6-Thioxanthine 5-monophosphate + proton + Nicotinamide adenine dinucleotide - reduced in the cytosol. 6-thioinosine 5-monophosphate:NAD+ oxidoreductase, encoded by guaB.
- ATP + Viomycin ⇌ ADP + proton + O-Phosphoviomycin in the cytosol. ATP:viomycin O-phosphotransferase, encoded by HMPREF1654_RS05870 or DQN42_RS05075.